Pathway: Arginine biosynthesis - Neisseria weaveri
KEGG pathway nwe00220
Organism: Neisseria weaveri (Prokaryotes > Bacteria > Betaproteobacteria > Neisseria)
The steps and any description are KEGG's general ones. This genome's genes are matched to them by orthology.
Class: Metabolism > Amino acid metabolism

## Ornithine biosynthesis, glutamate => ornithine (module M00028, complete in this genome)
1. L-Glutamate => N-Acetyl-L-glutamate. Acetyl-CoA + L-Glutamate <=> CoA + N-Acetyl-L-glutamate (R00259, EC 2.3.1.1). Catalysed by glutamate N-acetyltransferase / amino-acid N-acetyltransferase: argJ (SAMEA3174300_1555); amino-acid N-acetyltransferase: argA (SAMEA3174300_2032).
2. N-Acetyl-L-glutamate => N-Acetyl-L-glutamate 5-phosphate. ATP + N-Acetyl-L-glutamate <=> ADP + N-Acetyl-L-glutamate 5-phosphate (R02649, EC 2.7.2.8). Catalysed by acetylglutamate kinase: argB (SAMEA3174300_0630).
3. N-Acetyl-L-glutamate 5-phosphate => N-Acetyl-L-glutamate 5-semialdehyde. N-Acetyl-L-glutamate 5-semialdehyde + Orthophosphate + NADP+ <=> N-Acetyl-L-glutamate 5-phosphate + NADPH + H+ (R03443, EC 1.2.1.38). Catalysed by N-acetyl-gamma-glutamyl-phosphate reductase: argC (SAMEA3174300_0228).
4. N-Acetyl-L-glutamate 5-semialdehyde => N-Acetylornithine. N-Acetylornithine + 2-Oxoglutarate <=> N-Acetyl-L-glutamate 5-semialdehyde + L-Glutamate (R02283, EC 2.6.1.11). Catalysed by acetylornithine/N-succinyldiaminopimelate aminotransferase: argD (SAMEA3174300_0761).
5. N-Acetylornithine => L-Ornithine. N-Acetylornithine + H2O <=> Acetate + L-Ornithine (R00669, EC 3.5.1.16). Catalysed by acetylornithine deacetylase: argE (SAMEA3174300_1639). Alternatively: N-Acetylornithine + L-Glutamate <=> L-Ornithine + N-Acetyl-L-glutamate (R02282, EC 2.3.1.35). Catalysed by glutamate N-acetyltransferase / amino-acid N-acetyltransferase: argJ.

## Arginine biosynthesis, ornithine => arginine (module M00844, complete in this genome)
1. Carbamoyl phosphate + L-Ornithine => L-Citrulline. Carbamoyl phosphate + L-Ornithine <=> Orthophosphate + L-Citrulline (R01398, EC 2.1.3.3). Catalysed by ornithine carbamoyltransferase: arcB (SAMEA3174300_1372).
2. L-Citrulline + L-Aspartate => N-(L-Arginino)succinate. ATP + L-Citrulline + L-Aspartate <=> AMP + Diphosphate + N-(L-Arginino)succinate (R01954, EC 6.3.4.5). Catalysed by argininosuccinate synthase: argG (SAMEA3174300_0180).
3. N-(L-Arginino)succinate => L-Arginine + Fumarate. N-(L-Arginino)succinate <=> Fumarate + L-Arginine (R01086, EC 4.3.2.1). Catalysed by argininosuccinate lyase: argH (SAMEA3174300_0377).

## Ornithine-ammonia cycle (module M00978, partly present)
1. Ammonia => L-Glutamine. ATP + L-Glutamate + Ammonia <=> ADP + Orthophosphate + L-Glutamine (R00253, EC 6.3.1.2). Catalysed by glutamine synthetase: glnA (SAMEA3174300_2001).
2. L-Glutamine => Carbamoyl phosphate. 2 ATP + L-Glutamine + HCO3- + H2O <=> 2 ADP + Orthophosphate + L-Glutamate + Carbamoyl phosphate (R00575, EC 6.3.5.5). Catalysed by carbamoyl-phosphate synthase large subunit: SAMEA3174300_0085, carB (SAMEA3174300_1991); carbamoyl-phosphate synthase small subunit: carA (SAMEA3174300_1975).
3. Carbamoyl phosphate => L-Citrulline. Reaction R01398 (arcB), as in step 1 of module M00844.
4. L-Citrulline => N-(L-Arginino)succinate. Reaction R01954 (argG), as in step 2 of module M00844.
5. N-(L-Arginino)succinate => L-Arginine. Reaction R01086 (argH), as in step 3 of module M00844.
6. L-Arginine => CO2 + Ammonia. Reaction R13308. No gene is listed for this step.

## Further reactions
* N-Acetyl-L-citrulline => L-Citrulline. N-Acetyl-L-citrulline + H2O <=> Acetate + L-Citrulline (R09107, EC 3.5.1.16). Catalysed by acetylornithine deacetylase: argE.
* L-Glutamate <=> Ammonia. L-Glutamate + NADP+ + H2O <=> 2-Oxoglutarate + Ammonia + NADPH + H+ (R00248, EC 1.4.1.4). Catalysed by glutamate dehydrogenase (NADP+): gdhA (SAMEA3174300_0379).
* L-Glutamine => Ammonia. L-Glutamine + H2O <=> L-Glutamate + Ammonia (R00256, EC 6.3.5.5). Catalysed by carbamoyl-phosphate synthase large subunit: SAMEA3174300_0085, carB; carbamoyl-phosphate synthase small subunit: carA.
* 2-Oxoglutarate => L-Glutamate. L-Aspartate + 2-Oxoglutarate <=> Oxaloacetate + L-Glutamate (R00355, EC 2.6.1.1). Catalysed by aspartate aminotransferase: aspC (SAMEA3174300_0437).

## Modules complete in this genome
* Ornithine biosynthesis, glutamate => ornithine (M00028)
* Arginine biosynthesis, ornithine => arginine (M00844)
